# Bacterial chemotaxis - Providencia manganoxydans
KEGG pathway pmag02030
Organism: Providencia manganoxydans (Prokaryotes > Bacteria > Enterobacteria > Providencia)
Derived from the reference map by orthology, which does not show that the pathway is active here.
Only part of this genome's gene assignments is listed here.
Class: Cellular Processes > Cell motility

Chemotaxis is the process by which cells sense chemical gradients in their environment and then move towards more favorable conditions. In chemotaxis, events at the receptors control autophosphorylation of the CheA histidine kinase, and the phosphohistidine is the substrate for the response regulator CheY, which catalyzes the transfer of the phosphoryl group to a conserved aspartate. The resulting CheY-P can interact with the switch mechanism in the motor. This interaction causes a change in behavior, such as in direction or speed of rotation of flagella.

Interactions and regulation (reference wiring, genes placed by orthology)
cheA activates cheY and JI723_12900 [cheB] by phosphorylation.
JI723_12900 [cheB] activates and inhibits JI723_12915 [tsr]/JI723_04890 [tar] and JI723_16140 [aer] by demethylation.
JI723_16140 [aer] activates the complex of cheW + cheA.
JI723_12915 [tsr]/JI723_04890 [tar] activates the complex of cheW + cheA.
cheY acts indirectly on the complex of fliN + fliM + fliG.
The complex of fliN + fliM + fliG acts indirectly on the complex of motA + motB.
fliN inhibits cheY by dephosphorylation.
D-Ribose activates rbsB.
Serine activates JI723_12915 [tsr].
JI723_12915 [tsr] activates the complex of cheW + cheA.
L-Aspartate activates JI723_04890 [tar].
JI723_04890 [tar] activates the complex of cheW + cheA.

Genes
fliG (JI723_12680): flagellar motor switch protein FliG [K02410]
fliM (JI723_12710): flagellar motor switch protein FliM [K02416]
fliN (JI723_12715): flagellar motor switch protein FliN [K02417]
motA (JI723_12935): chemotaxis protein MotA [K02556]
motB (JI723_12930): chemotaxis protein MotB [K02557]
cheA (JI723_12925): two-component system, chemotaxis family, sensor kinase CheA [K03407; EC 2.7.13.3]
cheW (JI723_12920): purine-binding chemotaxis protein CheW [K03408]
JI723_12900: chemotaxis response regulator protein-glutamate methylesterase [K03412; EC 3.1.1.61, 3.5.1.44]
cheY (JI723_12895): two-component system, chemotaxis family, chemotaxis protein CheY [K03413]
JI723_16140: methyl-accepting chemotaxis protein [K03776]
JI723_12915: Tar ligand binding domain-containing protein [K05874]
JI723_04890: MCP four helix bundle domain-containing protein [K05875]
rbsB (JI723_00275): ribose transport system substrate-binding protein [K10439]
